One subsystem of Path2Models BMID000000142439, a genome-scale metabolic model of Pseudomonas poae RE*1-1-14: 25 reactions and 30 genes.
The model assigns no subsystems; reactions are grouped by the KEGG pathway of their KEGG reaction, so a group may be only a fragment of its pathway. Arrows are two-way because the pipeline did not curate directions.

- H(+) + oxalatosuccinate(3-) ⇌ CO(2) + 2-oxoglutarate in the intracellular. oxalosuccinate carboxy-lyase (2-oxoglutarate-forming) (EC 1.1.1.41, 1.1.1.42, 4.1.1.-), encoded by icd or H045_RS11130.
- 2 H(+) + 2-oxoglutarate + Thiamine diphosphate ⇌ CO(2) + 3-Carboxy-1-hydroxypropyl-ThPP in the intracellular. R00621 (EC 1.2.4.2), encoded by H045_RS05265 or odhB or lpdA or lpdA.
- [Dihydrolipoyllysine-residue succinyltransferase] S-succinyldihydrolipoyllysine + Thiamine diphosphate ⇌ 3-Carboxy-1-hydroxypropyl-ThPP + Enzyme N6-(lipoyl)lysine in the intracellular. R03316 (EC 1.2.4.2), encoded by H045_RS05265 or odhB or lpdA or lpdA.
- H(+) + [Dihydrolipoyllysine-residue acetyltransferase] S-acetyldihydrolipoyllysine + Thiamine diphosphate ⇌ 2-Hydroxyethyl-ThPP + Enzyme N6-(lipoyl)lysine in the intracellular. R03270 (EC 1.2.4.1), encoded by aceE or lpdA or lpdA or aceF.
- H(+) + H(+) + pyruvate + Thiamine diphosphate ⇌ CO(2) + 2-Hydroxyethyl-ThPP in the intracellular. pyruvate:thiamin diphosphate acetaldehydetransferase (decarboxylating) (EC 1.2.4.1, 2.2.1.6, 4.1.1.1), encoded by aceE or H045_RS07735 or ilvN or H045_RS16645 or lpdA or lpdA or aceF.
- CO(2) + ADP + phosphoenolpyruvate ⇌ ATP + oxaloacetate in the intracellular. ATP:oxaloacetate carboxy-lyase (transphosphorylating;phosphoenolpyruvate-forming) (EC 4.1.1.49), encoded by H045_RS22240 or ppc.
- H2O + acetyl-CoA(4-) + oxaloacetate ⇌ H(+) + CoA + citrate in the intracellular. acetyl-CoA:oxaloacetate C-acetyltransferase (thioester-hydrolysing) (EC 2.3.3.1, 2.3.3.3, 4.1.3.7), encoded by gltA.
- H2O + cis-aconitate(3-) ⇌ citrate in the intracellular. citrate hydro-lyase (cis-aconitate-forming) (EC 4.2.1.3, 4.2.1.4), encoded by acnA or acnB or acnD.
- CoA + citrate + ATP ⇌ acetyl-CoA(4-) + oxaloacetate + ADP + phosphate in the intracellular. acetyl-CoA:oxaloacetate C-acetyltransferase [(pro-S)-carboxymethyl-forming, ADP-phosphorylating] (EC 2.3.3.8, 4.1.3.6), encoded by gltA.
- dihydrolipoylprotein + acetyl-CoA(4-) ⇌ CoA + [Dihydrolipoyllysine-residue acetyltransferase] S-acetyldihydrolipoyllysine in the intracellular. acetyl-CoA:enzyme N6-(dihydrolipoyl)lysine S-acetyltransferase (EC 2.3.1.12), encoded by aceF or lpdA or lpdA or aceE.
- H(+) + CO(2) + reduced ferredoxin + acetyl-CoA(4-) ⇌ CoA + oxidized ferredoxin + pyruvate in the intracellular. pyruvate:ferredoxin 2-oxidoreductase (CoA-acetylating) (EC 1.2.7.-, 1.2.7.1), encoded by lpdA or lpdA or aceF or aceE.
- 2 H(+) + CO(2) + 2 reduced ferredoxin + succinyl-CoA(5-) ⇌ CoA + 2 oxidized ferredoxin + 2-oxoglutarate in the intracellular. 2-oxoglutarate:ferredoxin oxidoreductase (decarboxylating) (EC 1.2.7.3), encoded by H045_RS05265 or odhB or lpdA or lpdA.
- NAD(+) + isocitrate(3-) ⇌ NADH(2-) + CO(2) + 2-oxoglutarate in the intracellular. Isocitrate:NAD+ oxidoreductase (decarboxylating) (EC 1.1.1.286, 1.1.1.41), encoded by icd or H045_RS11130.
- H(+) + oxaloacetate + GTP ⇌ CO(2) + GDP(2-) + phosphoenolpyruvate in the intracellular. GTP:oxaloacetate carboxy-lyase (adding GTP;phosphoenolpyruvate-forming) (EC 4.1.1.32), encoded by ppc or H045_RS22240.
- H(+) + CO(2) + phosphoenolpyruvate + IDP ⇌ ITP(3-) + oxaloacetate in the intracellular. ITP:oxaloacetate carboxy-lyase (adding ITP; phosphoenolpyruvate-forming) (EC 4.1.1.32, 4.1.1.49), encoded by ppc or H045_RS22240.
- H(+) + phosphate + IDP + succinyl-CoA(5-) ⇌ CoA + succinate(2-) + ITP(3-) in the intracellular. Succinate:CoA ligase (IDP-forming) (EC 6.2.1.4), encoded by sucC or sucD.
- ADP + phosphate + succinyl-CoA(5-) ⇌ CoA + succinate(2-) + ATP in the intracellular. Succinate:CoA ligase (ADP-forming) (EC 6.2.1.4, 6.2.1.5), encoded by sucC or sucD.
- H(+) + CoA + succinate(2-) + GTP ⇌ GDP(2-) + phosphate + succinyl-CoA(5-) in the intracellular. Succinate:CoA ligase (GDP-forming) (EC 6.2.1.4), encoded by sucC or sucD.
- dihydrolipoylprotein + succinyl-CoA(5-) ⇌ CoA + [Dihydrolipoyllysine-residue succinyltransferase] S-succinyldihydrolipoyllysine in the intracellular. succinyl-CoA:enzyme N6-(dihydrolipoyl)lysine S-succinyltransferase (EC 2.3.1.61), encoded by odhB or H045_RS05265 or lpdA or lpdA.
- succinate(2-) + Ubiquinone ⇌ Ubiquinol + fumarate(2-) in the intracellular. Succinate:ubiquinone oxidoreductase (EC 1.3.5.1), encoded by sdhC or sdhD or sdhA or H045_RS05260.
- H2O + fumarate(2-) ⇌ (S)-malate in the intracellular. (S)-malate hydro-lyase (fumarate-forming) (EC 4.2.1.2), encoded by H045_RS01155 or H045_RS12530 or H045_RS15575.
- pyruvate + ATP + bicarbonate ⇌ H(+) + oxaloacetate + ADP + phosphate in the intracellular. Pyruvate:carbon-dioxide ligase (ADP-forming) (EC 6.4.1.1), encoded by oadA or H045_RS20715.
- H(+) + NADH(2-) + Enzyme N6-(lipoyl)lysine ⇌ dihydrolipoylprotein + NAD(+) in the intracellular. enzyme N6-(dihydrolipoyl)lysine:NAD+ oxidoreductase (EC 1.8.1.4), encoded by lpdA or lpdA or H045_RS05265 or odhB or H045_RS11780 or H045_RS11785 or H045_RS11790 or aceF or aceE.
- H(+) + oxalatosuccinate(3-) + NADPH ⇌ NADP(+) + isocitrate(3-) in the intracellular. Isocitrate:NADP+ oxidoreductase (EC 1.1.1.42), encoded by icd or H045_RS11130.
- H2O + cis-aconitate(3-) ⇌ isocitrate(3-) in the intracellular. isocitrate hydro-lyase (cis-aconitate-forming) (EC 4.2.1.3), encoded by acnA or acnB or acnD.

Genes: aceE, H045_RS07735, ilvN, H045_RS16645, lpdA, aceF, H045_RS05265, odhB, H045_RS11780, H045_RS11785, H045_RS11790, H045_RS22240, ppc, sucC, sucD, icd, H045_RS11130, H045_RS01155, H045_RS12530, H045_RS15575, acnA, acnB, acnD, gltA, oadA, H045_RS20715, sdhC, sdhD, sdhA, H045_RS05260

Subsystem: Citrate cycle (TCA cycle)